# Biosynthesis of enediyne antibiotics - Candidatus Paraluminiphilus aquimaris
KEGG pathway paqm01059
Organism: Candidatus Paraluminiphilus aquimaris (Prokaryotes > Bacteria > other Gammaproteobacteria > Paraluminiphilus)
Genes are placed on KEGG's reference pathway by orthology. The organism may not use every step.
Class: Metabolism > Metabolism of terpenoids and polyketides

Genes:
  E0F26_08270: epoxide hydrolase [K21159]
